# Caffeine metabolism - Abrus precatorius (Indian licorice)
KEGG pathway aprc00232
Organism: Abrus precatorius (Indian licorice) (Eukaryotes > Plants > Eudicots > Pea family)
Derived from the reference map by orthology, which does not show that the pathway is active here.
Class: Metabolism > Biosynthesis of other secondary metabolites

[Reactions]
* 1-Methylxanthine => 1-Methyluric acid. 1-Methylxanthine + H2O + Oxygen <=> 1-Methyluric acid + Hydrogen peroxide (R07942, EC 1.17.3.2). Catalysed by xanthine dehydrogenase/oxidase: 113854968.
* 1,3,7-Trimethyluric acid => 3,6,8-Trimethylallantoin. 1,3,7-Trimethyluric acid + Oxygen + 2 H2O <=> 3,6,8-Trimethylallantoin + CO2 + Hydrogen peroxide (R07981, EC 1.7.3.3). Catalysed by urate oxidase: 113871129.
* 1,7-Dimethylxanthine => 1,7-Dimethyluric acid. 1,7-Dimethylxanthine + Oxygen + H2O <=> 1,7-Dimethyluric acid + Hydrogen peroxide (R07977, EC 1.17.3.2). Catalysed by xanthine dehydrogenase/oxidase: 113854968.
* Theobromine => 3,7-Dimethyluric acid. Theobromine + H2O + Oxygen <=> 3,7-Dimethyluric acid + Hydrogen peroxide (R07978, EC 1.17.3.2). Catalysed by xanthine dehydrogenase/oxidase: 113854968.
* 7-Methylxanthine => 7-Methyluric acid. 7-Methylxanthine + Oxygen + H2O <=> 7-Methyluric acid + Hydrogen peroxide (R07979, EC 1.17.3.2). Catalysed by xanthine dehydrogenase/oxidase: 113854968.
